(R)-pantothenate biosynthesis in Sphingobacterium allocomposti

Class: Cofactor biosynthesis. Proteins placed by automatic annotation (unreviewed entries).

Sub-pathway: (R)-pantoate from 3-methyl-2-oxobutanoate
Step 1 of 2: 3-methyl-2-oxobutanoate hydroxymethyltransferase (EC 2.1.2.11). Genes: panB (BC792_104156, A0A5S5DQI2)
  (6R)-5,10-methylene-5,6,7,8-tetrahydrofolate + 3-methyl-2-oxobutanoate + H2O = 2-dehydropantoate + (6S)-5,6,7,8-tetrahydrofolate [RHEA:11824]

Sub-pathway: beta-alanine from L-aspartate
Step 1 of 1: aspartate 1-decarboxylase (EC 4.1.1.11). Genes: panD (BC792_10634, A0A5S5DMQ3), panD (BC792_101113, A0A5S5DV23)
  L-aspartate + H(+) = beta-alanine + CO2 [RHEA:19497]

Sub-pathway: (R)-pantothenate from (R)-pantoate and beta-alanine
Step 1 of 1: pantoate--beta-alanine ligase (AMP-forming) (EC 6.3.2.1). Genes: panC (BC792_101114, A0A5S5DR99)
  (R)-pantoate + beta-alanine + ATP = (R)-pantothenate + AMP + diphosphate + H(+) [RHEA:10912]
